L-isoleucine biosynthesis in Sordaria macrospora k-hell

Class: Amino-acid biosynthesis. Proteins placed by automatic annotation (unreviewed entries).

Sub-pathway: 2-oxobutanoate from L-threonine
Step 1 of 1: threonine ammonia-lyase (EC 4.3.1.19). Genes: SMAC_07383 (F7VM81)
  L-threonine = 2-oxobutanoate + NH4(+) [RHEA:22108]

Sub-pathway: L-isoleucine from 2-oxobutanoate
Step 1 of 4: acetolactate synthase (EC 2.2.1.6). Genes: SMAC_01814 (F7VRY0), SMAC_11153 (F7WD09)
  2 pyruvate + H(+) = (2S)-2-acetolactate + CO2 [RHEA:25249]
Step 2 of 4: ketol-acid reductoisomerase (NADP(+)) (EC 1.1.1.86); ketol-acid reductoisomerase [NAD(P)(+)] (EC 1.1.1.383). Genes: SMAC_03111 (F7VU72)
  (2R)-2,3-dihydroxy-3-methylbutanoate + NADP(+) = (2S)-2-acetolactate + NADPH + H(+) [RHEA:22068]
  (2R,3R)-2,3-dihydroxy-3-methylpentanoate + NADP(+) = (S)-2-ethyl-2-hydroxy-3-oxobutanoate + NADPH + H(+) [RHEA:13493]
Step 3 of 4: dihydroxy-acid dehydratase (EC 4.2.1.9). Genes: SMAC_02039 (F7W0S9)
  (2R)-2,3-dihydroxy-3-methylbutanoate = 3-methyl-2-oxobutanoate + H2O [RHEA:24809]
  (2R,3R)-2,3-dihydroxy-3-methylpentanoate = (S)-3-methyl-2-oxopentanoate + H2O [RHEA:27694]

Not placed at a step:
Other members. Genes: SMAC_02388 (F7VPF4)
